Amino acid metabolism > biosynthesis > pyruvate family > pyruvate-derived amino acids > acetolactate synthase complex
Eucalyptus grandis, MapMan bin assignment (PLAZA 5.0)

Identifier: 4.1.3.2.1
Parent bin: Amino acid metabolism > biosynthesis > pyruvate family > pyruvate-derived amino acids
Child terms with annotated genes: Amino acid metabolism > biosynthesis > pyruvate family > pyruvate-derived amino acids > acetolactate synthase complex > catalytic subunit (3); Amino acid metabolism > biosynthesis > pyruvate family > pyruvate-derived amino acids > acetolactate synthase complex > regulatory subunit (2)

Amino acid metabolism > biosynthesis > pyruvate family > pyruvate-derived amino acids > acetolactate synthase complex > catalytic subunit (3):
- LOC104416854 (acetolactate synthase, chloroplastic)
- LOC104426156 (acetolactate synthase 1, chloroplastic)
- LOC104434221 (acetolactate synthase 3, chloroplastic)

Amino acid metabolism > biosynthesis > pyruvate family > pyruvate-derived amino acids > acetolactate synthase complex > regulatory subunit (2):
- LOC104428082 (acetolactate synthase small subunit 2, chloroplastic)
- LOC104457191 (acetolactate synthase small subunit 1, chloroplastic)
